EMBL GEMs Chlorobaculum parvum NCIB 8327: Exchange and demand reactions
Organism: Chlorobaculum parvum NCIB 8327
119 reactions.

Boundary reactions, extracellular space, both ways: (S)-Propane-1,2-diol; H2O; H+; 2-Phosphoglycolate; L-Leucine; 3'-cmp; 3-Oxoadipate; 4-Hydroxybenzoate; 4-Hydroxy-L-threonine; Chloride; 5-Methylthio-D-ribose; 4-Aminobutanoate; Acetaldehyde; Acetate; N-Acetylneuraminate; Phosphate; Ammonium; L-Malate; D-Alanyl-D-alanine; L-Cysteine; D-Alanine; L-Arginine; Cys-Gly; D Arabinose; Fe3+; Potassium; L-Proline; Methanol; Butanol; Butanesulfonate; Butyrate (n-C4:0); Benzoate; Calcium; Citrate; Magnesium; Mn2+; Co2+; Zinc; Formate; Oxalate; CO2; Carbon monoxide; Cu2+; O2; L-Glutamate; Dodecanoate (n-C12:0); D-Serine; Phosphoethanolamine KDO(2)-lipid (A); Hexadecanoate (n-C16:0); Hexadecenoate (n-C16:1); Octadecanoate (n-C18:0); Octadecenoate (n-C18:1); Tetradecanoate (n-C14:0); Ethanesulfonate; Ethanol; H2; Fe2+; Fe-enterobactin; D-Fructose; Sn-Glycero-3-phosphoethanolamine; D-Glucuronate 1-phosphate; D-Glucuronate; D-Glyceraldehyde; Glycerol; 4-Amino-4-deoxy-L-arabinose modified core oligosaccharide lipid A (G. metallireducens, variant 2); Guanine; Hydrogen sulfide; Protoheme; 4-Hydroxyphenylacetate; Hypoxanthine; Indole 3 acetaldehyde; L-Isoleucine; Myo-Inositol; Isethionic acid; KDO(2)-lipid IV(A); L-Lactate; Two linked disacharide pentapeptide murein units (uncrosslinked, middle of chain); Two disacharide linked murein units, pentapeptide crosslinked tetrapeptide (A2pm->D-ala) (middle of chain); Two disacharide linked murein units, pentapeptide corsslinked tripeptide (A2pm->A2pm) (middle of chain); Three linked disacharide pentapeptide murein units (uncrosslinked, middle of chain); Three disacharide linked murein units (pentapeptide crosslinked tetrapeptide (A2pm->D-ala) tetrapeptide corsslinked tetrapeptide (A2pm->D-ala)) (middle of chain); Two disacharide linked murein units, tetrapeptide corsslinked tetrapeptide (A2pm->D-ala) (middle of chain); Three disacharide linked murein units (tetrapeptide crosslinked tetrapeptide (A2pm->D-ala) & tetrapeptide corsslinked tetrapeptide (A2pm->D-ala)) (middle of chain); Two linked disacharide pentapeptide and tetrapeptide murein units (uncrosslinked, middle of chain); Two linked disacharide tetrapeptide murein units (uncrosslinked, middle of chain); Two linked disacharide tetrapeptide and tripeptide murein units (uncrosslinked, middle of chain); Two linked disacharide pentapeptide and tripeptide murein units (uncrosslinked, middle of chain); Molybdate; Undecaprenyl-diphospho-N-acetylmuramoyl-(N-acetylglucosamine)-L-ala-D-glu-meso-2,6-diaminopimeloyl-D-ala-D-ala; Undecaprenyl diphosphate; Methanesulfonate; Nitrogen; Nicotinate; Nitrite; Nitrate; Undecaprenyl diphosphate galactose-rhamnose-mannose-abequose-acetyl; L-Prolinylglycine; O-Phospho-L-serine; Pyridoxine; Pyruvate; Sulfate; L-Valine; Ribitol; Spermidine; Urea; D-Ribose; Salmochelin-S4; Shikimate; Sulfur; Sulfoacetate; Toluene; Trehalose; Tetradecenoate (n-C14:1); Uracil.
Boundary reactions, cytosol, leaves the system: P-Cresol; 5'-deoxyribose; Lipoate (protein bound); Molybdate; Siroheme.